One subsystem of EMBL GEMs Rhizobacter gummiphilus NS21, a genome-scale metabolic model of Rhizobacter gummiphilus NS21: 14 reactions and 19 genes.
The model file names no subsystems; reactions are grouped by the subsystem or pathway that their identifiers have in BiGG, VMH, KEGG or MetaCyc, so a group may be only a fragment of its pathway.

- Acetyl-CoA + L-Homoserine ⇌ Coenzyme A + O Acetyl L homoserine in the cytosol. Homoserine O trans acetylase (EC 2.3.1.31), encoded by WP_085753560.1 and WP_085753561.1.
- Hydrogen sulfide + O Acetyl L homoserine → Acetate + H+ + L-Homocysteine in the cytosol. O acetylhomoserine  thiol  lyase (EC 2.5.1.49), encoded by WP_085750476.1 or WP_085751183.1.
- S-Adenosyl-L-homocysteine + H2O ⇌ Adenosine + L-Homocysteine in the cytosol. Adenosylhomocysteinase (EC 3.3.1.1), encoded by WP_085749215.1.
- 5-Methyltetrahydrofolate + L-Homocysteine → H+ + L-Methionine + 5,6,7,8-Tetrahydrofolate in the cytosol. Methionine synthase (EC 2.1.1.13), encoded by WP_085753726.1.
- ATP + H2O + L-Methionine → S-Adenosyl-L-methionine + Phosphate + Diphosphate in the cytosol. Methionine adenosyltransferase (EC 2.5.1.6), encoded by WP_085749220.1.
- S-Adenosyl-L-methionine + Cytosine ⇌ S-Adenosyl-L-homocysteine + H+ + 5-Methylcytosine in the cytosol. Cytosine 5 methyltransferase (EC 2.1.1.37), encoded by WP_085753981.1.
- S-Adenosyl-L-homocysteine + H2O → Adenine + S-Ribosyl-L-homocysteine in the cytosol. S-adenosylhomocysteine nucleosidase (EC 3.2.2.9), encoded by WP_085749191.1.
- Hydrogen peroxide + L-Methionine → H2O + L-Methionine Sulfoxide in the cytosol. Methionine oxidation (spontaneous), spontaneous (no gene).
- L-Methionine Sulfoxide + Reduced thioredoxin → H2O + L-Methionine + Oxidized thioredoxin in the cytosol. L-methionine-S-oxide reductase (EC 1.8.4.14), encoded by WP_085752231.1 or WP_085752697.1 or (WP_056658703.1 and WP_085752697.1).
- Hydrogen peroxide + L-Methionine → H2O + L-methionine-R-sulfoxide in the cytosol. Methionine oxidation 2 (spontaneous), spontaneous (no gene).
- L-methionine-R-sulfoxide + Reduced thioredoxin → H2O + L-Methionine + Oxidized thioredoxin in the cytosol. L-methionine-R-sulfoxide reductase (EC 1.8.4.14), encoded by WP_085752231.1 or WP_085752695.1 or (WP_056658703.1 and WP_085751133.1) or (WP_085751133.1 and WP_085751680.1) or (WP_085751133.1 and WP_085751801.1) or (WP_085751133.1 and WP_085754018.1).
- 5-Methyltetrahydrofolate + L-Homocysteine → L-Methionine + 5,6,7,8-Tetrahydrofolate in the cytosol. METS (EC 2.1.1.13), encoded by WP_085753726.1.
- L-Cysteine + O Acetyl L homoserine → Acetate + L-Cystathionine + H+ in the cytosol. Metb1 (EC 2.5.1.48), no gene assigned.
- L-Cystathionine + H2O → L-Homocysteine + Ammonium + Pyruvate in the cytosol. Cystathionine b-lyase (EC 4.4.1.8), encoded by WP_085748977.1 or WP_085750476.1 or WP_085751414.1.

Subsystem: Methionine Metabolism